UMP biosynthesis via salvage pathway in Pseudoatta argentina

Class: Pyrimidine metabolism. Proteins placed by automatic annotation (unreviewed entries).

Sub-pathway: UMP from uridine
Step 1 of 1: uridine/cytidine kinase (EC 2.7.1.48). Genes: G6Z78_0010066 (A0A836JWE5)
  uridine + ATP = UMP + ADP + H(+) [RHEA:16825]
  cytidine + ATP = CMP + ADP + H(+) [RHEA:24674]
Step 1 of 1: uridine/cytidine kinase (EC 2.7.1.48). Genes: Uckl1 (G6Z78_0010712, A0A836JV55)
  cytidine + ATP = CMP + ADP + H(+) [RHEA:24674]
  uridine + ATP = UMP + ADP + H(+) [RHEA:16825]
